L-serine biosynthesis in Aspergillus fischeri NRRL 181

Class: Amino-acid biosynthesis. Proteins placed by automatic annotation (unreviewed entries).

Sub-pathway: L-serine from 3-phospho-D-glycerate
Step 1 of 3: phosphoglycerate dehydrogenase (EC 1.1.1.95). Genes: NFIA_081250 (A1DFM4)
  (2R)-3-phosphoglycerate + NAD(+) = 3-phosphooxypyruvate + NADH + H(+) [RHEA:12641]
Step 1 of 3: phosphoglycerate dehydrogenase (EC 1.1.1.95); 2-oxoglutarate reductase (EC 1.1.1.399). Genes: NFIA_037560 (A1CZL2)
  (2R)-3-phosphoglycerate + NAD(+) = 3-phosphooxypyruvate + NADH + H(+) [RHEA:12641]
  (R)-2-hydroxyglutarate + NAD(+) = 2-oxoglutarate + NADH + H(+) [RHEA:49612]
Step 2 of 3: phosphoserine transaminase (EC 2.6.1.52). Genes: NFIA_051530 (A1DLY7)
  O-phospho-L-serine + 2-oxoglutarate = 3-phosphooxypyruvate + L-glutamate [RHEA:14329]
  4-(phosphooxy)-L-threonine + 2-oxoglutarate = (R)-3-hydroxy-2-oxo-4-phosphooxybutanoate + L-glutamate [RHEA:16573]

Not placed at a step:
Other members. Genes: NFIA_070710 (A1D856)
